Organism: Candidatus Afipia apatlaquensis. Proteins placed by automatic annotation (unreviewed entries).

Other members. Genes: fahA (G4V63_20215, A0A7C9RI50), fahA (G4V63_03330, A0A7C9VGZ4)

Pathway: L-phenylalanine degradation (amino-acid degradation) in Candidatus Afipia apatlaquensis.
